Organism: Cannabis sativa subsp. indica

Inferred computationally, by protein orthology, from the curated rice pathway; names of forms and residue numbers follow that pathway's proteins.

Steps in order:

Step 1: Adenosylmethionine decarboxylase
Inputs: AdoMet
Outputs: CO2 + dc-AdoMet
Compartment: cytosol
Enzyme or catalyst: Homologues of adenosinemethionine decarboxylase (LOC_Os04g42090), adenosylmethionine decarboxylase activity (EC 4.1.1.50)
Where:
  AdoMet = S-adenosyl-L-methionine zwitterion
  dc-AdoMet = S-adenosylmethioninaminium
  Homologues of adenosinemethionine decarboxylase (LOC_Os04g42090) = any of PK18140.1, PK00987.1
Followed by: step 2
Leads on, in another pathway, to: Spermidine synthase

Step 2: Spermine synthase
Inputs: dc-AdoMet + SPM
Outputs: 5'-methylthioadenosine + SPN
Compartment: cytosol
Enzyme or catalyst: Homologues of spermidine synthase (LOC_OS06G33710.1), spermine synthase activity (EC 2.5.1.22)
Where:
  SPM = spermidine(3+)
  5'-methylthioadenosine = 5'-S-methyl-5'-thioadenosine
  SPN = spermine(4+)
  Homologues of spermidine synthase (LOC_OS06G33710.1) = any of PK06179.1, PK18425.1

Genes (4): PK00987.1, PK06179.1, PK18140.1, PK18425.1

These steps make up the pathway: Spermine biosynthesis
Plant Reactome R-CSK-1119317; GO: spermine biosynthetic process (GO:0006597)

Parent pathway: Amine and polyamine biosynthesis